Inositol phosphate metabolism - Spiroplasma litorale
KEGG pathway sll00562
Organism: Spiroplasma litorale (Prokaryotes > Bacteria > Mycoplasmatota > Spiroplasma)
Projected from a reference pathway through KEGG orthologs, so not all of it need apply to this organism.
Class: Metabolism > Carbohydrate metabolism

[Reactions]
* Glycerone phosphate => D-Glyceraldehyde 3-phosphate. D-Glyceraldehyde 3-phosphate <=> Glycerone phosphate (R01015, EC 5.3.1.1). Catalysed by triosephosphate isomerase (TIM): tpiA (SLITO_v1c09380).
* scyllo-Inositol <=> 2,4,6/3,5-Pentahydroxycyclohexanone. scyllo-Inositol + NADP+ <=> 2,4,6/3,5-Pentahydroxycyclohexanone + NADPH + H+ (R09954, EC 1.1.1.-). Catalysed by scyllo-inositol 2-dehydrogenase (NADP+): SLITO_v1c03970.
